ascorbate glutathione cycle

Organism: Zea mays CML333
Source: MaizeGDB_E2P2_CML333 E2P2 pathway table (computationally predicted pathway/genome database)

Reaction steps:
1. dehydroascorbate + 2 glutathione => L-ascorbate + glutathione disulfide (EC 1.8.5.1; 1.8.5.1-RXN)
   enzyme: glutathione dehydrogenase (ascorbate), encoded by Zm00026ab094670, Zm00026ab120810, Zm00026ab164480, Zm00026ab166930, Zm00026ab269310, Zm00026ab282770, Zm00026ab287210, Zm00026ab340950, Zm00026ab358920, Zm00026ab358930, Zm00026ab363310, Zm00026ab412900, Zm00026ab412960
   follows step 4
2. 2 L-ascorbate + hydrogen peroxide + 2 H+ => 2 monodehydroascorbate radical + 2 H2O (EC 1.11.1.11; RXN-3521)
   no enzyme is linked to this step in the database
   follows step 3
3. H+ + 2 monodehydroascorbate radical + NADPH => 2 L-ascorbate + NADP+ + 2 H+ (EC 1.6.5; RXN-3522)
   no enzyme is linked to this step in the database
4. 2 monodehydroascorbate radical => L-ascorbate + dehydroascorbate + 2 H+ (RXN-3523; spontaneous)
   follows step 2

Genes (13): Zm00026ab094670, Zm00026ab120810, Zm00026ab164480, Zm00026ab166930, Zm00026ab269310, Zm00026ab282770, Zm00026ab287210, Zm00026ab340950, Zm00026ab358920, Zm00026ab358930, Zm00026ab363310, Zm00026ab412900, Zm00026ab412960

Identifier: PWY-2261
Synonyms: hydrogen peroxide detoxification
Pathway class: Reactive Oxygen Species Degradation
Evidence in the reference record: computational

Summary (from the reference record of this pathway):
Many metabolic processes, including respiration, photosynthetic electron transport and oxidation of glycolate in photorespiration, generate active oxygen species such as singleton oxygen and hydrogen peroxide. The toxic singleton oxygen and hydrogen peroxide can damage membrane lipids and certain enzymes and thus interrupt the cell function. The ascorbate-glutathione cycle scavenges hydrogen peroxide. In this cycle, ascorbate and glutathione are not consumed. They transfer reducing power from NADPH and reduce hydrogen peroxide to H2O. Hydrogen peroxide is reduced to H2O by ascorbate peroxidase using ascorbate, which generates monodehydroascorbate. Monodehydroascorbate is a radical. It can be reduced to ascorbate by monodehydroascorbate reductase. If not reduced rapidly, monodehydroascorbate is disproportionated into ascorbate and dehydroascorbate. Dehydroascorbate is reduced to ascorbate by dehydroascorbate reductase using reduced glutathione as the reducing agent. Oxidized glutathione is in-turn reduced by glutathione reductase using NADPH. The ascorbate-glutathione cycle presents in at least four different subcellular locations including the cytosol, chloroplast, mitochondrion and peroxisome. Studies of the Arabidopsis enzymes of the pathway show that the same set of enzymes, including ascorbate peroxidase, monodehydroascorbate reductase and glutathione reductase, are dual targeted to chloroplast and mitochondrion[PMID 12954611].
